Organism: Filimonas lacunae. Proteins placed by automatic annotation (unreviewed entries).

Member: methylisocitrate lyase (EC 4.1.3.30). Genes: prpB (SAMN05421788_10211, A0A1N7MWR4)
  (2S,3R)-3-hydroxybutane-1,2,3-tricarboxylate = pyruvate + succinate [RHEA:16809]

Pathway: propanoate degradation (organic acid metabolism) in Filimonas lacunae.
